Apoptosis induced DNA fragmentation

Organism: Mus musculus
Source: Reactome R-MMU-140342; GO: apoptotic DNA fragmentation (GO:0006309)

Inferred computationally, by protein orthology, from the curated human pathway; names of forms and residue numbers follow that pathway's proteins.

PMID: 10713148, 9422506, 12748178, 15723341, 10318789

Part of: Apoptotic execution phase

Steps, following the curated links (steps without a link are placed after those that make their inputs):

(1) Association of DFF40 with DFF45
Equation: 2 DFFA + 2 DFFB => DFFA:DFFB
Location: cytosol
Where:
  DFFA:DFFB = complex of 2 DFFA, 2 DFFB
PMID: 9422506, 9108473, 16204257
Leads to: step 2

(2) Association of DFF with alpha:beta importin
Equation: DFFA:DFFB + importin-alpha:importin-beta => DFF:associated with the importin-alpha:importin-beta complex
Location: cytosol
Where:
  importin-alpha:importin-beta = complex of Kpnb1, Kpna1
  DFF:associated with the importin-alpha:importin-beta complex = complex of DFFA:DFFB, importin-alpha:importin-beta
PMID: 17938174
Leads to: step 3

(3) Translocation of DFF to the nucleus
Equation: DFF:associated with the importin-alpha:importin-beta complex [cytosol] => DFF:associated with the importin-alpha:importin-beta complex [nucleoplasm]
PMID: 17938174
Leads to: step 4

(4) DFF dissociates from importin-alpha:importin-beta
Equation: DFF:associated with the importin-alpha:importin-beta complex => DFFA:DFFB + importin-alpha:importin-beta complex
Location: nucleoplasm
Where:
  importin-alpha:importin-beta complex = complex of KPNB1, KPNA1
PMID: 17938174
Leads to: step 5

(5) Caspase 3-mediated cleavage of DFF45 (117)
Equation: DFFA:DFFB => Caspase cleaved DFFA (117)
Location: nucleoplasm
Enzyme or catalyst: active caspase-3, cysteine-type endopeptidase activity (EC 3.4.22.-)
Where:
  Caspase cleaved DFFA (117) = complex of 2 DFFB, 2 DFFA(118-331), 2 DFFA(1-117)
  active caspase-3 = complex of 2 CASP3(29-175):CASP3(176-277)
  CASP3(29-175):CASP3(176-277) = complex of CASP3(176-277), CASP3(29-175)
PMID: 9422506, 9108473
Leads to: step 6

(6) Cleavage of DFF45 (224) by caspase-3
Equation: Caspase cleaved DFFA (117) => caspase-3-cleaved DFFA (117,224):DFFB complex
Location: nucleoplasm
Enzyme or catalyst: active caspase-3, cysteine-type endopeptidase activity (EC 3.4.22.-)
Where:
  caspase-3-cleaved DFFA (117,224):DFFB complex = complex of 2 DFFB, 2 DFFA(1-117), 2 DFFA(118-224), 2 DFFA(225-331)
PMID: 9108473
Leads to: step 7

(7) Cleaved fragments of DFF45 dissociate from DFF40
Equation: caspase-3-cleaved DFFA (117,224):DFFB complex => 2 DFFB + 2 DFFA(1-117) + 2 DFFA(118-224) + 2 DFFA(225-331)
Location: nucleoplasm
PMID: 9108473
Leads to: step 8

(8) Homodimerization of DFF40
Equation: 2 DFFB => DFF40 homodimer
Location: nucleoplasm
Where:
  DFF40 homodimer = complex of 2 DFFB
PMID: 15149602, 12748178, 10318789
Leads to: step 9

(9) Association of DFF40 with chromatin
Equation: Histone H1 bound chromatin DNA + DFF40 homodimer/homooligomer => DFF40 associated with chromatin
Location: nucleoplasm
Where:
  Histone H1 bound chromatin DNA = complex of Histone H1, DNA
  Histone H1 = any of H1-0 (H1f0), H1-1 (H1f1), H1-3 (H1f3), H1-4 (H1f4), H1-5 (H1f5)
  DFF40 homodimer/homooligomer = any of DFF40 homodimer, DFF40 homooligomer
  DFF40 associated with chromatin = complex of Histone H1 bound chromatin DNA, DFF40 homodimer/homooligomer
PMID: 15910001, 15572351, 10318789
Leads to: step 10

(10) Cleavage of DNA by DFF40
Equation: DFF40 associated with chromatin => DFF cleaved DNA + DFF40 homodimer/homooligomer
Location: nucleoplasm
Enzyme or catalyst: DFF40 associated with chromatin, DNA nuclease activity (active unit: DFF40 homodimer)
Activated by: HMGB1/HMGB2- bound chromatin
Where:
  DFF cleaved DNA = complex of Histone H1, DFF cleaved DNA fragments
  HMGB1/HMGB2- bound chromatin = complex of DNA, HMGB1/HMGB2
  HMGB1/HMGB2 = any of HMGB1, HMGB2
PMID: 10713148, 18283539

(11) Translocation of caspase-3 to the nucleus
Equation: Caspase-3 tetramer [cytosol] => active caspase-3 [nucleoplasm]
Where:
  Caspase-3 tetramer = complex of 2 Caspase-3 dimer
  Caspase-3 dimer = complex of Casp3(29-175), Casp3(176-277)
PMID: 15569692
Follows, from another pathway: Activation of caspase-3 (in Ligand-independent caspase activation via DCC); Cleavage of Procaspase-3 by the apoptosome (in Activation of caspases through apoptosome-mediated cleavage)

(12) Association of HMGB1/HMGB2 with chromatin
Equation: DNA + HMGB1/HMGB2 => HMGB1/HMGB2- bound chromatin
Location: nucleoplasm
PMID: 9671700, 18239742, 9784391

Genes (12): Casp3, Dffa, Dffb, H1f0, H1f1, H1f3, H1f4, H1f5, Hmgb1, Hmgb2, Kpna1, Kpnb1